# RNA degradation - Bombus pyrosoma
KEGG pathway bpyo03018
Organism: Bombus pyrosoma (Eukaryotes > Animals > Insects > Hymenoptera)
Derived from the reference map by orthology, which does not show that the pathway is active here.
Class: Genetic Information Processing > Folding, sorting and degradation

[Interactions and regulation (reference wiring, genes placed by orthology)]
PAN2 binds PAN3.
pAbp binds 122566160 [TOB]/122571328 [TOB]/122576676 [TOB].
pAbp activates PAN3 by binding.
pAbp activates Pop2.

[Genes]
Dcps (122576764): m7GpppX diphosphatase [K12584; EC 3.6.1.59]
Csl4 (122575539): exosome complex component CSL4 [K07573]
Rrp40 (122566143): exosome complex component RRP40 [K03681]
122565721: exosome complex component RRP43-like isoform X1 [K12586]
122576977: exosome complex component MTR3-like isoform X1 [K12587]
Rrp42 (122569472): exosome complex component RRP42 isoform X1 [K12589]
Ski6 (122567256): exosome complex component RRP41 isoform X1 [K11600]
Rrp46 (122567964): exosome complex component RRP46 isoform X1 [K12590]
Rrp45 (122565677): exosome complex component RRP45-like [K03678]
Dis3 (122572789): exosome complex exonuclease RRP44 [K12585; EC 3.1.13.-]
Rrp6 (122573489): exosome component 10 [K12591; EC 3.1.13.-]
122571766: nuclear nucleic acid-binding protein C1D-like isoform X1 [K12592]
Mpp6 (122566382): M-phase phosphoprotein 6 [K12593]
122568234: terminal nucleotidyltransferase 4B-like isoform X1 [K03514; EC 2.7.7.19]
Mtr4 (122565790): exosome RNA helicase MTR4 isoform X1 [K12598; EC 5.6.2.6]
tst (122567593): helicase SKI2W [K12599; EC 5.6.2.6]
122572166: tetratricopeptide repeat protein 37 [K12600]
122570357: WD repeat-containing protein 61 isoform X1 [K12602]
twin (122571580): CCR4-NOT transcription complex subunit 6-like [K12603; EC 3.1.13.4]
Not1 (122568922): CCR4-NOT transcription complex subunit 1 isoform X1 [K12604]
122572746: regulator of gene activity isoform X1 [K12605]
Not3 (122570957): CCR4-NOT transcription complex subunit 3 [K12580]
Cnot4 (122575840): alpha-protein kinase 1 isoform X1 [K10643; EC 2.3.2.27]
Pop2 (122568254): CCR4-NOT transcription complex subunit 7 [K12581]
Rcd-1 (122573936): CCR4-NOT transcription complex subunit 9 [K12606]
Not10 (122569691): CCR4-NOT transcription complex subunit 10 isoform X1 [K12607]
122566306: ATP-dependent DNA/RNA helicase DHX36 isoform X1 [K14442; EC 5.6.2.6]
122569027: poly(A)-specific ribonuclease PARN-like isoform X1 [K01148; EC 3.1.13.4]
122573903: pre-piRNA 3'-exonuclease trimmer-like isoform X1 [K01148; EC 3.1.13.4]
122566160: protein Tob1-like [K14443]
122571328: maternal B9.15 protein-like [K14443]
122576676: protein BTG2-like [K14443]
pAbp (122571567): polyadenylate-binding protein 1 [K13126]
PAN2 (122574330): PAN2-PAN3 deadenylation complex catalytic subunit PAN2 isoform X1 [K12571; EC 3.1.13.4]
PAN3 (122569253): PAN2-PAN3 deadenylation complex subunit PAN3 isoform X1 [K12572]
DCP1 (122574143): mRNA-decapping enzyme 1A [K12611; EC 3.-.-.-]
DCP2 (122569996): m7GpppN-mRNA hydrolase [K12613; EC 3.6.1.62]
me31B (122568215): ATP-dependent RNA helicase me31b [K12614; EC 5.6.2.7]
Edc3 (122571950): enhancer of mRNA-decapping protein 3 isoform X1 [K12615]
Ge-1 (122575107): enhancer of mRNA-decapping protein 4 [K12616]
Patr-1 (122565975): protein PAT1 homolog 1 [K12617]
pcm (122576204): 5'-3' exoribonuclease 1 [K12618; EC 3.1.13.-]
Rat1 (122567934): 5'-3' exoribonuclease 2 homolog [K12619; EC 3.1.13.-]
LSm1 (122569977): U6 snRNA-associated Sm-like protein LSm1 [K12620]
122571528: U6 snRNA-associated Sm-like protein LSm2 [K12621]
LSm3 (122565843): U6 snRNA-associated Sm-like protein LSm3 [K12622]
122571137: U6 snRNA-associated Sm-like protein LSm4 [K12623]
122569548: U6 snRNA-associated Sm-like protein LSm5 [K12624]
122567425: U6 snRNA-associated Sm-like protein LSm6 [K12625]
LSm7 (122573155): U6 snRNA-associated Sm-like protein LSm7 isoform X1 [K12626]
122575983: U6 snRNA-associated Sm-like protein LSm8 [K12627]
122569349: enolase-like isoform X1 [K01689; EC 4.2.1.11]
Eno (122574165): enolase isoform X1 [K01689; EC 4.2.1.11]
PNPase (122567708): polyribonucleotide nucleotidyltransferase 1, mitochondrial [K00962; EC 2.7.7.8]
Pfk (122571878): ATP-dependent 6-phosphofructokinase isoform X1 [K00850; EC 2.7.1.11]
Hsc70-5 (122567104): heat shock 70 kDa protein cognate 5 [K04043]
122573491: heat shock protein 60A-like [K04077; EC 5.6.1.7]
